Organism: Stenotrophomonas beteli. Proteins placed by automatic annotation (unreviewed entries).

Sub-pathway: protoheme from protoporphyrin-IX
Step 1 of 1: protoporphyrin ferrochelatase (EC 4.98.1.1); coproporphyrin ferrochelatase (EC 4.99.1.9). Genes: hemH (ARC23_01595, A0A0R0B4J9)
  heme b + 2 H(+) = protoporphyrin IX + Fe(2+) [RHEA:22584]
  Fe-coproporphyrin III + 2 H(+) = coproporphyrin III + Fe(2+) [RHEA:49572]

Not placed at a step:
Other members. Genes: ARC23_18965 (A0A0R0AQI9)

Pathway: protoheme biosynthesis (porphyrin-containing compound metabolism) in Stenotrophomonas beteli.
